Pathway: Pantothenate and CoA biosynthesis - Formicincola oecophyllae
KEGG pathway swf00770
Organism: Formicincola oecophyllae (Prokaryotes > Bacteria > Alphaproteobacteria > Formicincola)
Genes are placed on KEGG's reference pathway by orthology. The organism may not use every step.
Class: Metabolism > Metabolism of cofactors and vitamins

Coenzyme A biosynthesis, pantothenate => CoA (module M00120, complete in this genome):
Step 1: Pantothenate => D-4'-Phosphopantothenate. ATP + Pantothenate <=> ADP + D-4'-Phosphopantothenate (R03018, EC 2.7.1.33). Catalysed by type III pantothenate kinase: E3E12_00690.
Step 2: D-4'-Phosphopantothenate => (R)-4'-Phosphopantothenoyl-L-cysteine. CTP + D-4'-Phosphopantothenate + L-Cysteine <=> CMP + Diphosphate + (R)-4'-Phosphopantothenoyl-L-cysteine (R04231, EC 6.3.2.5). Catalysed by phosphopantothenoylcysteine decarboxylase / phosphopantothenate---cysteine ligase: E3E12_08565.
Step 3: (R)-4'-Phosphopantothenoyl-L-cysteine => Pantetheine 4'-phosphate. (R)-4'-Phosphopantothenoyl-L-cysteine <=> Pantetheine 4'-phosphate + CO2 (R03269, EC 4.1.1.36). Catalysed by phosphopantothenoylcysteine decarboxylase / phosphopantothenate---cysteine ligase: E3E12_08565.
Step 4: Pantetheine 4'-phosphate <=> Dephospho-CoA. ATP + Pantetheine 4'-phosphate <=> Diphosphate + Dephospho-CoA (R03035, EC 2.7.7.3). Catalysed by pantetheine-phosphate adenylyltransferase: coaD (E3E12_03160).
Step 5: Dephospho-CoA => CoA. ATP + Dephospho-CoA <=> ADP + CoA (R00130, EC 2.7.1.24). Catalysed by dephospho-CoA kinase: coaE (E3E12_00435).

Pantothenate biosynthesis, valine/L-aspartate => pantothenate (module M00119, partly present):
Step 1: L-Valine <=> 3-Methyl-2-oxobutanoic acid. L-Valine + 2-Oxoglutarate <=> 3-Methyl-2-oxobutanoic acid + L-Glutamate (R01214, EC 2.6.1.42). Catalysed by branched-chain amino acid aminotransferase: E3E12_05070.
Step 2: 3-Methyl-2-oxobutanoic acid => 2-Dehydropantoate. 5,10-Methylenetetrahydrofolate + 3-Methyl-2-oxobutanoic acid + H2O <=> Tetrahydrofolate + 2-Dehydropantoate (R01226, EC 2.1.2.11). Catalysed by 3-methyl-2-oxobutanoate hydroxymethyltransferase: panB (E3E12_04425).
Step 3: 2-Dehydropantoate <=> (R)-Pantoate. Reaction R02472. No gene is listed for this step.
Step 4: New starting compound: L-Aspartate => beta-Alanine. Reaction R00489. No gene is listed for this step.
Step 5: (R)-Pantoate + beta-Alanine => Pantothenate. ATP + (R)-Pantoate + beta-Alanine <=> AMP + Diphosphate + Pantothenate (R02473, EC 6.3.2.1). Catalysed by pantoate--beta-alanine ligase: E3E12_05905.

Further reactions:
CoA + Apo-[acyl-carrier protein] => Acyl-carrier protein + Adenosine 3',5'-bisphosphate. CoA + Apo-[acyl-carrier protein] <=> Adenosine 3',5'-bisphosphate + Acyl-carrier protein (R01625, EC 2.7.8.7). Catalysed by holo-[acyl-carrier protein] synthase: acpS (E3E12_06410).
(S)-2-Acetolactate => (R)-2,3-Dihydroxy-3-methylbutanoate. (R)-2,3-Dihydroxy-3-methylbutanoate + NADP+ <=> (S)-2-Acetolactate + NADPH + H+ (R04439, EC 1.1.1.86). Catalysed by ketol-acid reductoisomerase: ilvC (E3E12_04420).
Pantetheine => Pantetheine 4'-phosphate. ATP + Pantetheine <=> ADP + Pantetheine 4'-phosphate (R02971, EC 2.7.1.33). Catalysed by type III pantothenate kinase: E3E12_00690.
N-((R)-Pantothenoyl)-L-cysteine => (R)-4'-Phosphopantothenoyl-L-cysteine. ATP + N-((R)-Pantothenoyl)-L-cysteine <=> ADP + (R)-4'-Phosphopantothenoyl-L-cysteine (R04391, EC 2.7.1.33). Catalysed by type III pantothenate kinase: E3E12_00690.

Compounds on the reference map, across all species:
CoA; Pyruvate; L-Aspartate; Adenosine 3',5'-bisphosphate; L-Cysteine; beta-Alanine; Uracil; 3-Methyl-2-oxobutanoic acid; L-Valine; Acyl-carrier protein; 5,6-Dihydrouracil; (R)-Pantoate; Spermine; Pantetheine; Pantothenate; Dephospho-CoA; 2-Dehydropantoate; (R)-4-Dehydropantoate; (R)-3,3-Dimethylmalate; Pantetheine 4'-phosphate; 3-Ureidopropionate; D-4'-Phosphopantothenate; Apo-[acyl-carrier protein]; N-((R)-Pantothenoyl)-L-cysteine; (R)-2,3-Dihydroxy-3-methylbutanoate; (R)-4'-Phosphopantothenoyl-L-cysteine; 3-Aminopropanal; Pantothenol; (S)-2-Acetolactate; (R)-4-Phosphopantoate

Modules complete in this genome:
Coenzyme A biosynthesis, pantothenate => CoA (M00120)

Related pathways:
Glycolysis / Gluconeogenesis; Pyrimidine metabolism; Alanine, aspartate and glutamate metabolism; Cysteine and methionine metabolism; Arginine and proline metabolism; Propanoate metabolism
